Organism: Triticum urartu
Source: WheataCyc enzyme list, placed on PMN pathways by enzyme name (computationally predicted pathway/genome database)

Reactions in order:
1. cyanidin 3,7-di-O-β-D-glucoside + 1-O-4-hydroxybenzoyl-β-D-glucose => cyanidin 3-O-glucoside-7-O-(6-O-(p-hydroxybenzoyl)-glucoside) + D-glucopyranose (EC 2.3.1.-)
   enzyme: cyanidin 3,7-diglucoside acyltransferase, encoded by TuG1812G0200004628.01, TuG1812G0500002879.01, TuG1812G0300001099.01, TuG1812S0002810900.01, TuG1812G0700000056.01, TuG1812G0500005221.01, TuG1812G0700001279.01, TuG1812G0400000561.01
2. cyanidin 3-O-glucoside-7-O-(6-O-(p-hydroxybenzoyl)-glucoside) + 1-O-4-hydroxybenzoyl-β-D-glucose => cyanidin 3-O-glucoside-7-O-(6-O-(4-O-(glucosyl)-oxybenzoyl)-glucoside) + 4-hydroxybenzoate + H+ (EC 2.4.1.-)
   no enzyme is linked to this step in the database
3. cyanidin 3-O-glucoside-7-O-(6-O-(4-O-(glucosyl)-oxybenzoyl)-glucoside) + 1-O-4-hydroxybenzoyl-β-D-glucose => cyanidin 3-O-glucoside-7-O-(6-O-(4-O-(6-O-(p-hydroxybenzoyl)-glucosyl)-oxybenzoyl)-glucoside) + D-glucopyranose (EC 2.3.1.-)
   enzyme: cyanidin 3-O-glucoside-7-O-(6-O-(4-O-(glucosyl)-oxybenzoyl)-glucoside) acyltransferase, encoded by TuG1812G0200004628.01, TuG1812G0500002879.01, TuG1812G0300001099.01, TuG1812S0002810900.01, TuG1812G0700000056.01, TuG1812G0500005221.01, TuG1812G0700001279.01, TuG1812G0400000561.01

Genes (8): TuG1812G0200004628.01, TuG1812G0500002879.01, TuG1812G0300001099.01, TuG1812S0002810900.01, TuG1812G0700000056.01, TuG1812G0500005221.01, TuG1812G0700001279.01, TuG1812G0400000561.01

This is the pathway cyanidin 3,7-diglucoside polyacylation biosynthesis

Identifier: PWY-7464
Pathway class: Anthocyanin Biosynthesis
Linked pathways: cyanidin 3,7-di-O-β-D-glucoside -> cyanidin diglucoside biosynthesis (acyl-glucose dependent)
Expected taxonomic range: Magnoliopsida
Expected taxonomic range: Magnoliopsida
References: PMID 19554240, 7763601, 20971893, 22673029, 24179131

Summary (from the reference record of this pathway):
The occurrence of 7-polyacylated anthocyanins as the main pigments inducing blue color(s) in flowers has been reported from various plant families [PMID 19554240]. Many of them are delphinidin derivatives which have been found in the Campanulaceae family, for instance violdelphin (see violdelphin biosynthesis) [PMID 7763601]. The formation of this pigment, i.e. violdelphin is different from the anthocyanin 3,5-glucoside derivatives, for instance found in the Gentianaceae family (see gentiodelphin biosynthesis) where gentiodelphin fulfills the same function as violdelphin in conferring blue flower colors to this species. The formation of 7-polyacylated cyanidins (this pathway) has its beginning with cyanidin 3,7-di-O-β-D-glucoside which has been formed as a crucial compound before [PMID 20971893, 22673029] (see cyanidin diglucoside biosynthesis (acyl-glucose dependent)). The progression of the cyanidin 3,7-diglucoside polyacylation biosynthesis has been elucidated by enzymes isolated from sepals of Delphinium grandiflorum assayed with cyanidin 3,7-diglucoside derivative intermediates deduced from the delphinidin 3-rutinoside 7-diglucosides of the violdelphin biosynthesis. The noteworthiness of this pathway is the utilization of one acyl-glucose donor, i.e. 1-O-4-hydroxybenzoyl-β-D-glucose by both glucosyltransferases and acetyltransferases which further furnish the cyanidin 7-O-side chain. The donor provides both glucosyl- and p-hydroxybenzoyl groups and in doing so serves as a zwitter donor in the cyanidin 3,7-diglucoside polyacylation biosynthesis [PMID 24179131]. The two acylation steps in the pathway, i.e. the conversion of cyanidin 3,7-di-O-β-D-glucoside to cyanidin 3-O-glucoside-7-O-(6-O-(p-hydroxybenzoyl)-glucoside) and cyanidin 3-O-glucoside-7-O-(6-O-(4-O-(glucosyl)-oxybenzoyl)-glucoside) to cyanidin 3-O-glucoside-7-O-(6-O-(4-O-(6-O-(p-hydroxybenzoyl)-glucosyl)-oxybenzoyl)-glucoside) have been demonstrated in crude extracts from sepals of Delphinium grandiflorum. Although the cDNA (SCPL2) for the acyl-glucose dependent anthocyanin glucoside(s) acyltransferase was obtained the expression in an recombinant organism failed but its molecular function could be confirmed in vivo in white Delphinium varieties where the gene was absent [PMID 24179131]. Two cDNA's encoding for the acyl-glucose dependent anthocyanin 7-O-(6-O-(p-hydroxybenzoyl)-glucoside) glucosyltransferase catalyzing the conversion of cyanidin 3-O-glucoside-7-O-(6-O-(p-hydroxybenzoyl)-glucoside) to cyanidin 3-O-glucoside-7-O-(6-O-(4-O-(glucosyl)-oxybenzoyl)-glucoside) were also isolated, expressed in E. coli and biochemically identified. Both, glucosyltransferase and acyltransferase were localized to the vacuole which coincides with the localization of violdelphin [PMID 24179131] and the occurrence of other enzymes of the pathway [PMID 20971893, 22673029].
